Regulon: gene03650-v1.0-hybrid targets
Species: Fragaria vesca
Database: PlantRegMap
Method: promoter motif matches that lie in conserved elements or pass the FunTFBS conservation filter

Targets with a functional binding site (FunTFBS) (10):
gene00117-v1.0-hybrid, gene03097-v1.0-hybrid, gene03098-v1.0-hybrid, gene03763-v1.0-hybrid, gene11895-v1.0-hybrid, gene22127-v1.0-hybrid, gene27784-v1.0-hybrid, gene27785-v1.0-hybrid, gene28526-v1.0-hybrid, gene35127-v1.0-hybrid

Targets with a motif in a conserved element (77):
gene01053-v1.0-hybrid, gene02524-v1.0-hybrid, gene03288-v1.0-hybrid, gene03362-v1.0-hybrid, gene03363-v1.0-hybrid, gene03877-v1.0-hybrid, gene04441-v1.0-hybrid, gene06106-v1.0-hybrid, gene06893-v1.0-hybrid, gene07627-v1.0-hybrid, gene07703-v1.0-hybrid, gene08272-v1.0-hybrid, gene08273-v1.0-hybrid, gene08322-v1.0-hybrid, gene08472-v1.0-hybrid, gene09015-v1.0-hybrid, gene09016-v1.0-hybrid, gene09544-v1.0-hybrid, gene10173-v1.0-hybrid, gene10301-v1.0-hybrid, gene10465-v1.0-hybrid, gene10466-v1.0-hybrid, gene10576-v1.0-hybrid, gene10577-v1.0-hybrid, gene10784-v1.0-hybrid,
gene10794-v1.0-hybrid, gene10817-v1.0-hybrid, gene11031-v1.0-hybrid, gene11348-v1.0-hybrid, gene11976-v1.0-hybrid, gene12003-v1.0-hybrid, gene13355-v1.0-hybrid, gene13811-v1.0-hybrid, gene14405-v1.0-hybrid, gene14748-v1.0-hybrid, gene14915-v1.0-hybrid, gene15174-v1.0-hybrid, gene15229-v1.0-hybrid, gene15309-v1.0-hybrid, gene16490-v1.0-hybrid, gene17169-v1.0-hybrid, gene17646-v1.0-hybrid, gene18366-v1.0-hybrid, gene21064-v1.0-hybrid, gene21065-v1.0-hybrid, gene21107-v1.0-hybrid, gene21269-v1.0-hybrid, gene21403-v1.0-hybrid, gene21963-v1.0-hybrid, gene22016-v1.0-hybrid,
gene22045-v1.0-hybrid, gene22671-v1.0-hybrid, gene22887-v1.0-hybrid, gene22981-v1.0-hybrid, gene24033-v1.0-hybrid, gene24095-v1.0-hybrid, gene25026-v1.0-hybrid, gene25027-v1.0-hybrid, gene25063-v1.0-hybrid, gene25140-v1.0-hybrid, gene25815-v1.0-hybrid, gene25816-v1.0-hybrid, gene26958-v1.0-hybrid, gene27272-v1.0-hybrid, gene28387-v1.0-hybrid, gene28525-v1.0-hybrid, gene29010-v1.0-hybrid, gene29242-v1.0-hybrid, gene29434-v1.0-hybrid, gene29791-v1.0-hybrid, gene30265-v1.0-hybrid, gene30548-v1.0-hybrid, gene31100-v1.0-hybrid, gene31965-v1.0-hybrid, gene31988-v1.0-hybrid,
gene31989-v1.0-hybrid, gene34063-v1.0-hybrid
